Fatty acid beta-oxidation in Enterobacter genomosp. O

Class: Lipid metabolism. Proteins placed by automatic annotation (unreviewed entries).

Member: enoyl-CoA hydratase (EC 4.2.1.17); 3-hydroxyacyl-CoA dehydrogenase (EC 1.1.1.35); 3-hydroxybutyryl-CoA epimerase (EC 5.1.2.3). Genes: fadJ (AWI28_08610, A0A0X4ECE7)
  a (3S)-3-hydroxyacyl-CoA = a (2E)-enoyl-CoA + H2O [RHEA:16105]
  a (3S)-3-hydroxyacyl-CoA + NAD(+) = a 3-oxoacyl-CoA + NADH + H(+) [RHEA:22432]
  a 4-saturated-(3S)-3-hydroxyacyl-CoA = a (3E)-enoyl-CoA + H2O [RHEA:20724]
  (3S)-3-hydroxybutanoyl-CoA = (3R)-3-hydroxybutanoyl-CoA [RHEA:21760]
Member: enoyl-CoA hydratase (EC 4.2.1.17); 3-hydroxyacyl-CoA dehydrogenase (EC 1.1.1.35); 3-hydroxybutyryl-CoA epimerase (EC 5.1.2.3); Delta(3)-Delta(2)-enoyl-CoA isomerase (EC 5.3.3.8). Genes: fadB (AWI28_17725, A0A0X4ENG8)
  a (3S)-3-hydroxyacyl-CoA = a (2E)-enoyl-CoA + H2O [RHEA:16105]
  a (3S)-3-hydroxyacyl-CoA + NAD(+) = a 3-oxoacyl-CoA + NADH + H(+) [RHEA:22432]
  a 4-saturated-(3S)-3-hydroxyacyl-CoA = a (3E)-enoyl-CoA + H2O [RHEA:20724]
  (3S)-3-hydroxybutanoyl-CoA = (3R)-3-hydroxybutanoyl-CoA [RHEA:21760]
  a (3E)-enoyl-CoA = a 4-saturated (2E)-enoyl-CoA [RHEA:45228]
  a (3Z)-enoyl-CoA = a 4-saturated (2E)-enoyl-CoA [RHEA:45900]
Member: long-chain-acyl-CoA dehydrogenase (EC 1.3.8.8); medium-chain acyl-CoA dehydrogenase (EC 1.3.8.7). Genes: fadE (AWI28_10800, A0A0X4EV37)
  a long-chain 2,3-saturated fatty acyl-CoA + oxidized [electron-transfer flavoprotein] + H(+) = a long-chain (2E)-enoyl-CoA + reduced [electron-transfer flavoprotein] [RHEA:17721]
  a medium-chain 2,3-saturated fatty acyl-CoA + oxidized [electron-transfer flavoprotein] + H(+) = a medium-chain (2E)-enoyl-CoA + reduced [electron-transfer flavoprotein] [RHEA:14477]
Member: acetyl-CoA C-acyltransferase (EC 2.3.1.16). Genes: fadI (AWI28_08615, A0A0X4ECG2), fadA (AWI28_17720, A0A0X4ENI0)
  an acyl-CoA + acetyl-CoA = a 3-oxoacyl-CoA + CoA [RHEA:21564]
